One subsystem of phaeogem Pylaiella littoralis, a genome-scale metabolic model of Pylaiella littoralis: 3 reactions and 29 genes.

- 3-methylbut-3-en-1-yl diphosphate <-> prenyl diphosphate in the cytosol. Isopentenyl-diphosphate delta3-delta2-isomerase, encoded by (P_littoralis_Contig133_79_1) or (P_littoralis_Contig131_1_1) or (P_littoralis_Contig693_18_1).
- prenyl diphosphate + 3-methylbut-3-en-1-yl diphosphate -> geranyl diphosphate + diphosphate in the cytosol. prenyltransferase, encoded by (P_littoralis_Contig535_18_2) or (P_littoralis_Contig157_94_1) or (P_littoralis_Contig63_21_4) or (P_littoralis_Contig24_121_2) or (P_littoralis_Contig362_45_7) or (P_littoralis_Contig1_283_1) or (P_littoralis_Contig260_47_2) or (P_littoralis_Contig133_79_1) or (P_littoralis_Contig617_32_3) or (P_littoralis_Contig357_28_2) or (P_littoralis_Contig1067_13_1) or (P_littoralis_Contig40_161_3) or (P_littoralis_Contig108_101_1) or (P_littoralis_Contig32_179_3) or (P_littoralis_Contig110_49_4) or (P_littoralis_Contig222_9_1) or (P_littoralis_Contig332_14_9) or (P_littoralis_Contig18_73_3) or (P_littoralis_Contig9_318_1) or (P_littoralis_Contig209_40_2) or (P_littoralis_Contig340_30_1) or (P_littoralis_Contig83_32_2) or (P_littoralis_Contig586_27_1) or (P_littoralis_Contig44_130_3) or (P_littoralis_Contig282_3_1) or (P_littoralis_Contig370_37_2) or (P_littoralis_Contig422_32_5).
- geranyl diphosphate + 3-methylbut-3-en-1-yl diphosphate -> (2E,6E)-farnesyl diphosphate + diphosphate in the cytosol. Geranyl-diphosphate:isopentenyl-diphosphate geranyltrans-transferase, encoded by (P_littoralis_Contig63_21_4) or (P_littoralis_Contig1_283_1) or (P_littoralis_Contig617_32_3) or (P_littoralis_Contig9_318_1) or (P_littoralis_Contig586_27_1).

Subsystem: bisabolene biosynthesis (engineered)